# RNA processing > RNA 3'-end processing > snRNA maturation > DSP snRNA processing complex > component DSP4

Organism: Quercus lobata
Source: MapMan bin assignment (PLAZA 5.0)

Genes assigned to this bin (1):
- QL04p014186

Identifier: 16.3.2.1.4
Parent bin: RNA processing > RNA 3'-end processing > snRNA maturation > DSP snRNA processing complex
